# Nitrogen metabolism - Paucilactobacillus oligofermentans
KEGG pathway lol00910
Organism: Paucilactobacillus oligofermentans (Prokaryotes > Bacteria > Bacilli > Paucilactobacillus)
Genes are placed on KEGG's reference pathway by orthology. The organism may not use every step.
Class: Metabolism > Energy metabolism

Reactions:
- Carbamoyl phosphate => Carbamate. ATP + Carbamate <=> ADP + Carbamoyl phosphate (R01395, EC 2.7.2.2). Catalysed by carbamate kinase: arcC (LACOL_0130).
- Ammonia => L-Glutamine. ATP + L-Glutamate + Ammonia <=> ADP + Orthophosphate + L-Glutamine (R00253, EC 6.3.1.2). Catalysed by glutamine synthetase: glnA (LACOL_0784).
- CO2 => HCO3-. HCO3- + H+ <=> CO2 + H2O (R10092, EC 4.2.1.1). Catalysed by carbonic anhydrase: LACOL_0339.
